# Biosynthesis of vancomycin group antibiotics - Parvibaculum lavamentivorans
KEGG pathway pla01055
Organism: Parvibaculum lavamentivorans (Prokaryotes > Bacteria > Alphaproteobacteria > Parvibaculum)
The steps and any description are KEGG's general ones. This genome's genes are matched to them by orthology.
Class: Metabolism > Metabolism of terpenoids and polyketides

Reactions
  dTDP-glucose => dTDP-4-oxo-6-deoxy-D-glucose. dTDP-glucose <=> dTDP-4-oxo-6-deoxy-D-glucose + H2O (R06513, EC 4.2.1.46). Catalysed by dTDP-glucose 4,6-dehydratase: Plav_3306.
  (S)-4-Hydroxymandelate => 4-Hydroxyphenylglyoxylate. (S)-4-Hydroxymandelate + Oxygen <=> 4-Hydroxyphenylglyoxylate + Hydrogen peroxide (R06633, EC 1.1.3.46). Catalysed by 4-hydroxymandelate oxidase: Plav_0378.
